# Protein homeostasis > ubiquitin-proteasome system > N-degron pathways > Ac/N-degron pathway > Doa10 E3 ubiquitin ligase complex > E2 ubiquitin-conjugating component Ubc32

Organism: Acer truncatum
Source: MapMan bin assignment (PLAZA 5.0)

Genes assigned to this bin (1):
- Atru.chr4.3016

Identifier: 19.2.1.1.1.2
Parent bin: Protein homeostasis > ubiquitin-proteasome system > N-degron pathways > Ac/N-degron pathway > Doa10 E3 ubiquitin ligase complex
